# Lipid metabolism > glycerolipid biosynthesis > phosphatidylcholine

Organism: Triticum turgidum
Source: MapMan bin assignment (PLAZA 5.0)

Lipid metabolism > glycerolipid biosynthesis > phosphatidylcholine > phospho-base N-methyltransferase (4):
TRITD1Av1G206570, TRITD1Bv1G202230, TRITD3Av1G172920, TRITD3Bv1G153520

Lipid metabolism > glycerolipid biosynthesis > phosphatidylcholine > CTP:phosphorylcholine cytidylyltransferase (4):
TRITD6Bv1G068750, TRITD6Av1G059910, TRITD1Av1G128940, TRITD1Bv1G124450

Lipid metabolism > glycerolipid biosynthesis > phosphatidylcholine > aminoalcohol phosphotransferase (4):
TRITD6Bv1G025800 TRITD6Av1G017800 TRITD7Bv1G027510 TRITD7Av1G052970

Lipid metabolism > glycerolipid biosynthesis > phosphatidylcholine > choline homeostasis (13):
TRITD1Av1G203800 TRITD1Bv1G199150 TRITD3Av1G036930 TRITD3Av1G140140 TRITD3Av1G163300 TRITD3Av1G186890 TRITD3Bv1G045960 TRITD3Bv1G144100 TRITD3Bv1G169760 TRITD3Bv1G169780 TRITD7Av1G037060 TRITD7Av1G250820 TRITD7Bv1G198780

Lipid metabolism > glycerolipid biosynthesis > phosphatidylcholine > acyl-CoA:lysophosphatidylcholine acyltransferase (2):
TRITD6Av1G163650, TRITD6Bv1G149220

Lipid metabolism > glycerolipid biosynthesis > phosphatidylcholine > phosphatidylcholine:diacylglycerol cholinephosphotransferase (PDCT) (1):
TRITD7Av1G204340

Identifier: 5.2.5
Parent bin: Lipid metabolism > glycerolipid biosynthesis
Child terms with annotated genes: Lipid metabolism > glycerolipid biosynthesis > phosphatidylcholine > phospho-base N-methyltransferase (4); Lipid metabolism > glycerolipid biosynthesis > phosphatidylcholine > CTP:phosphorylcholine cytidylyltransferase (4); Lipid metabolism > glycerolipid biosynthesis > phosphatidylcholine > aminoalcohol phosphotransferase (4); Lipid metabolism > glycerolipid biosynthesis > phosphatidylcholine > choline homeostasis (13); Lipid metabolism > glycerolipid biosynthesis > phosphatidylcholine > acyl-CoA:lysophosphatidylcholine acyltransferase (2); Lipid metabolism > glycerolipid biosynthesis > phosphatidylcholine > phosphatidylcholine:diacylglycerol cholinephosphotransferase (PDCT) (1)
